Target: Gm49510
Organism: Mus musculus (translated from human by orthology)
Identifier: A0A2R8W6I7

Regulation collected from pathway and interaction resources:
1. Abl1 (Tyrosine-protein kinase ABL1) acts on Gm49510 [DOMINO, HINT, PhosphoPoint; PMID 1379745, 17352427]
2. Hck (Tyrosine-protein kinase HCK) acts on Gm49510 [HPRD, PhosphoPoint, SPIKE; PMID 12029088, 17145710]
3. Src (Proto-oncogene tyrosine-protein kinase Src) acts on Gm49510 [HPRD, PhosphoPoint, SPIKE; PMID 1379745, 16189514]
4. Ar (Androgen receptor) regulates transcription of Gm49510 [HTRIdb; PMID 20610535]
5. Hif1a (Hypoxia-inducible factor 1-alpha) regulates transcription of Gm49510 [HTRIdb; PMID 19828020]
6. Binding partners, no direction known: Arhgap17 [HINT, IntAct; PMID 33961781, 35271311]; Crk [HPRD, SPIKE; PMID 1379745, 16713569]; Rhoa [HPRD, SPIKE; PMID 9548756, 16189514]